Organism: Fragaria x ananassa
Source: PlantRegMap (part 4 of 6)
Method: promoter scan with the factor's binding motif, no further support

Genes with the motif in their promoter, continued:
FANhyb_icon00000571_a.1.g00001.1 FANhyb_icon00017999_a.1.g00001.1 FANhyb_rscf00002693.1.g00001.1 FANhyb_icon00038419_a.1.g00001.1 FANhyb_rscf00000301.1.g00005.1 FANhyb_icon00041673_a.1.g00001.1 FANhyb_rscf00000003.1.g00032.1 FANhyb_icon19230559_o.1.g00001.1 FANhyb_icon00001138_a.1.g00001.1 FANhyb_rscf00002028.1.g00002.1 FANhyb_rscf00001091.1.g00001.1 FANhyb_rscf00005798.1.g00001.1 FANhyb_icon00009443_a.1.g00001.1 FANhyb_rscf00000714.1.g00008.1 FANhyb_rscf00001465.1.g00003.1 FANhyb_rscf00000006.1.g00019.1 FANhyb_rscf00000805.1.g00002.1 FANhyb_icon00012002_a.1.g00001.1 FANhyb_rscf00005868.1.g00001.1 FANhyb_rscf00000379.1.g00001.1 FANhyb_rscf00000539.1.g00009.1 FANhyb_rscf00002871.1.g00001.1 FANhyb_icon00041025_a.1.g00001.1 FANhyb_icon00029054_a.1.g00001.1 FANhyb_rscf00000048.1.g00009.1
FANhyb_icon00036038_a.1.g00001.1 FANhyb_rscf00000910.1.g00003.1 FANhyb_rscf00000549.1.g00002.1 FANhyb_rscf00000052.1.g00005.1 FANhyb_rscf00001065.1.g00005.1 FANhyb_icon00030999_a.1.g00001.1 FANhyb_icon20085505_s.1.g00001.1 FANhyb_rscf00000234.1.g00011.1 FANhyb_rscf00000102.1.g00007.1 FANhyb_rscf00001673.1.g00002.1 FANhyb_rscf00000931.1.g00005.1 FANhyb_rscf00000415.1.g00006.1 FANhyb_icon00002325_a.1.g00001.1 FANhyb_rscf00000611.1.g00003.1 FANhyb_rscf00000456.1.g00004.1 FANhyb_rscf00000115.1.g00007.1 FANhyb_rscf00000164.1.g00020.1 FANhyb_rscf00000031.1.g00032.1 FANhyb_rscf00000988.1.g00002.1 FANhyb_icon00003253_a.1.g00001.1 FANhyb_rscf00002144.1.g00002.1 FANhyb_icon00000921_a.1.g00001.1 FANhyb_rscf00003696.1.g00001.1 FANhyb_rscf00002575.1.g00001.1 FANhyb_rscf00000997.1.g00004.1
FANhyb_rscf00000687.1.g00010.1 FANhyb_icon00001672_a.1.g00001.1 FANhyb_icon00035193_a.1.g00001.1 FANhyb_rscf00000027.1.g00031.1 FANhyb_rscf00000145.1.g00011.1 FANhyb_icon00002275_a.1.g00001.1 FANhyb_rscf00002491.1.g00001.1 FANhyb_icon00008935_a.1.g00001.1 FANhyb_rscf00000719.1.g00002.1 FANhyb_icon00017601_a.1.g00001.1 FANhyb_rscf00000239.1.g00005.1 FANhyb_rscf00001059.1.g00004.1 FANhyb_rscf00000004.1.g00035.1 FANhyb_icon00006493_a.1.g00001.1 FANhyb_rscf00000387.1.g00008.1 FANhyb_rscf00001105.1.g00002.1 FANhyb_rscf00003786.1.g00001.1 FANhyb_rscf00004361.1.g00001.1 FANhyb_icon00032142_a.1.g00001.1 FANhyb_rscf00003547.1.g00001.1 FANhyb_icon00017301_a.1.g00001.1 FANhyb_rscf00000030.1.g00021.1 FANhyb_rscf00004235.1.g00001.1 FANhyb_rscf00001065.1.g00008.1 FANhyb_rscf00000520.1.g00003.1
FANhyb_rscf00001240.1.g00003.1 FANhyb_icon20231839_s.1.g00001.1 FANhyb_icon00032179_a.1.g00001.1 FANhyb_rscf00002303.1.g00001.1 FANhyb_icon00024929_a.1.g00001.1 FANhyb_iscf00196641_s.1.g00001.1 FANhyb_icon00037874_a.1.g00001.1 FANhyb_rscf00000191.1.g00016.1 FANhyb_rscf00000200.1.g00003.1 FANhyb_icon00031905_a.1.g00001.1 FANhyb_iscf00031430_s.1.g00001.1 FANhyb_icon19689775_s.1.g00001.1 FANhyb_rscf00000478.1.g00010.1 FANhyb_rscf00002258.1.g00001.1 FANhyb_rscf00002440.1.g00001.1 FANhyb_rscf00000582.1.g00005.1 FANhyb_rscf00004155.1.g00001.1 FANhyb_icon00046520_a.1.g00001.1 FANhyb_rscf00000266.1.g00008.1 FANhyb_rscf00006253.1.g00001.1 FANhyb_rscf00000041.1.g00004.1 FANhyb_rscf00006629.1.g00001.1 FANhyb_rscf00000454.1.g00010.1 FANhyb_rscf00003026.1.g00001.1 FANhyb_icon00010120_a.1.g00001.1
FANhyb_rscf00004569.1.g00002.1 FANhyb_icon00054158_a.1.g00001.1 FANhyb_rscf00000572.1.g00006.1 FANhyb_icon00000951_a.1.g00001.1 FANhyb_rscf00000717.1.g00004.1 FANhyb_rscf00000014.1.g00036.1 FANhyb_icon00037124_a.1.g00001.1 FANhyb_icon00000561_a.1.g00001.1 FANhyb_icon18895869_o.1.g00001.1 FANhyb_rscf00000210.1.g00012.1 FANhyb_rscf00000973.1.g00003.1 FANhyb_icon18502861_o.1.g00001.1 FANhyb_rscf00003106.1.g00002.1 FANhyb_icon00016369_a.1.g00001.1 FANhyb_rscf00001023.1.g00003.1 FANhyb_rscf00000602.1.g00008.1 FANhyb_rscf00000098.1.g00014.1 FANhyb_rscf00000224.1.g00008.1 FANhyb_rscf00000224.1.g00004.1 FANhyb_rscf00001117.1.g00005.1 FANhyb_rscf00000316.1.g00006.1 FANhyb_rscf00000264.1.g00004.1 FANhyb_rscf00002273.1.g00001.1 FANhyb_rscf00000232.1.g00002.1 FANhyb_rscf00000117.1.g00002.1
FANhyb_rscf00000867.1.g00003.1 FANhyb_icon18405851_s.1.g00001.1 FANhyb_rscf00001820.1.g00001.1 FANhyb_rscf00000512.1.g00010.1 FANhyb_rscf00001318.1.g00003.1 FANhyb_rscf00000134.1.g00019.1 FANhyb_rscf00000774.1.g00003.1 FANhyb_rscf00000361.1.g00007.1 FANhyb_rscf00002241.1.g00001.1 FANhyb_rscf00000704.1.g00001.1 FANhyb_rscf00000415.1.g00007.1 FANhyb_rscf00000928.1.g00004.1 FANhyb_rscf00000040.1.g00002.1 FANhyb_rscf00000083.1.g00002.1 FANhyb_rscf00001255.1.g00002.1 FANhyb_rscf00001270.1.g00004.1 FANhyb_rscf00000177.1.g00002.1 FANhyb_rscf00000997.1.g00003.1 FANhyb_icon00004670_a.1.g00001.1 FANhyb_rscf00000874.1.g00005.1 FANhyb_rscf00000708.1.g00002.1 FANhyb_icon00051720_a.1.g00001.1 FANhyb_rscf00001024.1.g00004.1 FANhyb_rscf00000107.1.g00014.1 FANhyb_rscf00001966.1.g00004.1
FANhyb_rscf00000254.1.g00012.1 FANhyb_rscf00000421.1.g00007.1 FANhyb_rscf00000359.1.g00003.1 FANhyb_rscf00000788.1.g00002.1 FANhyb_rscf00001095.1.g00004.1 FANhyb_rscf00006734.1.g00001.1 FANhyb_rscf00001835.1.g00002.1 FANhyb_rscf00001088.1.g00001.1 FANhyb_rscf00000194.1.g00016.1 FANhyb_icon00004043_a.1.g00001.1 FANhyb_rscf00004251.1.g00001.1 FANhyb_rscf00000050.1.g00002.1 FANhyb_rscf00000714.1.g00003.1 FANhyb_rscf00000003.1.g00034.1 FANhyb_rscf00004947.1.g00002.1 FANhyb_rscf00000544.1.g00003.1 FANhyb_rscf00000665.1.g00004.1 FANhyb_rscf00000215.1.g00013.1 FANhyb_iscf00016347_2_s.1.g00001.1 FANhyb_rscf00001161.1.g00005.1 FANhyb_icon00009715_a.1.g00001.1 FANhyb_rscf00001200.1.g00005.1 FANhyb_rscf00000971.1.g00003.1 FANhyb_rscf00001192.1.g00003.1 FANhyb_rscf00000090.1.g00003.1
FANhyb_rscf00005261.1.g00001.1 FANhyb_iscf00174814_s.1.g00001.1 FANhyb_rscf00005737.1.g00001.1 FANhyb_rscf00001056.1.g00004.1 FANhyb_icon00010544_a.1.g00001.1 FANhyb_rscf00003756.1.g00001.1 FANhyb_rscf00001388.1.g00001.1 FANhyb_icon00007171_a.1.g00001.1 FANhyb_rscf00000402.1.g00008.1 FANhyb_rscf00000110.1.g00005.1 FANhyb_icon00006697_a.1.g00001.1 FANhyb_rscf00000086.1.g00001.1 FANhyb_rscf00000444.1.g00005.1 FANhyb_icon20338987_s.1.g00001.1 FANhyb_rscf00000136.1.g00015.1 FANhyb_icon00040061_a.1.g00001.1 FANhyb_rscf00007012.1.g00001.1 FANhyb_rscf00003392.1.g00001.1 FANhyb_rscf00000259.1.g00008.1 FANhyb_rscf00000029.1.g00002.1 FANhyb_rscf00000228.1.g00001.1 FANhyb_icon00023347_a.1.g00001.1 FANhyb_rscf00000995.1.g00002.1 FANhyb_rscf00000395.1.g00008.1 FANhyb_rscf00002970.1.g00001.1
FANhyb_rscf00002122.1.g00001.1 FANhyb_rscf00000452.1.g00004.1 FANhyb_rscf00000293.1.g00004.1 FANhyb_rscf00000088.1.g00015.1 FANhyb_rscf00000021.1.g00019.1 FANhyb_rscf00000090.1.g00002.1 FANhyb_icon00007262_a.1.g00001.1 FANhyb_rscf00000412.1.g00004.1 FANhyb_rscf00001344.1.g00002.1 FANhyb_rscf00002026.1.g00002.1 FANhyb_icon00001125_a.1.g00001.1 FANhyb_icon00049078_a.1.g00001.1 FANhyb_icon00001284_a.1.g00002.1 FANhyb_icon00003201_a.1.g00001.1 FANhyb_icon00047449_a.1.g00001.1 FANhyb_rscf00002738.1.g00001.1 FANhyb_rscf00000535.1.g00006.1 FANhyb_icon00032096_a.1.g00001.1 FANhyb_icon00002276_a.1.g00001.1 FANhyb_icon00005737_a.1.g00001.1 FANhyb_rscf00000409.1.g00004.1 FANhyb_rscf00000632.1.g00003.1 FANhyb_rscf00000654.1.g00004.1 FANhyb_rscf00001630.1.g00001.1 FANhyb_icon00000155_a.1.g00001.1
FANhyb_rscf00000532.1.g00010.1 FANhyb_rscf00000835.1.g00002.1 FANhyb_rscf00001601.1.g00002.1 FANhyb_rscf00007340.1.g00001.1 FANhyb_rscf00004336.1.g00001.1 FANhyb_rscf00002091.1.g00001.1 FANhyb_rscf00000935.1.g00005.1 FANhyb_icon00004649_a.1.g00001.1 FANhyb_icon00042299_a.1.g00001.1 FANhyb_rscf00000175.1.g00004.1 FANhyb_rscf00001611.1.g00003.1 FANhyb_icon00019759_a.1.g00001.1 FANhyb_rscf00003459.1.g00001.1 FANhyb_icon00005561_a.1.g00002.1 FANhyb_rscf00000432.1.g00009.1 FANhyb_rscf00000382.1.g00007.1 FANhyb_icon19335621_o.1.g00001.1 FANhyb_icon00000342_a.1.g00001.1 FANhyb_rscf00000585.1.g00007.1 FANhyb_icon00003037_a.1.g00001.1 FANhyb_rscf00000546.1.g00004.1 FANhyb_iscf00307155_s.1.g00001.1 FANhyb_rscf00000691.1.g00002.1 FANhyb_icon00042981_a.1.g00001.1 FANhyb_rscf00000542.1.g00002.1
FANhyb_rscf00000572.1.g00003.1 FANhyb_icon00012951_a.1.g00001.1 FANhyb_rscf00000213.1.g00009.1 FANhyb_rscf00000062.1.g00023.1 FANhyb_rscf00000018.1.g00004.1 FANhyb_rscf00000415.1.g00010.1 FANhyb_icon00013950_a.1.g00001.1 FANhyb_iscf00306434_s.1.g00001.1 FANhyb_rscf00000880.1.g00004.1 FANhyb_rscf00000523.1.g00003.1 FANhyb_rscf00000120.1.g00002.1 FANhyb_icon00016282_a.1.g00001.1 FANhyb_icon00010574_a.1.g00001.1 FANhyb_rscf00005491.1.g00001.1 FANhyb_rscf00000129.1.g00011.1 FANhyb_rscf00000047.1.g00003.1 FANhyb_icon00011844_a.1.g00001.1 FANhyb_rscf00000163.1.g00019.1 FANhyb_rscf00000042.1.g00013.1 FANhyb_icon00032266_a.1.g00001.1 FANhyb_icon00007040_a.1.g00001.1 FANhyb_rscf00000072.1.g00024.1 FANhyb_rscf00001301.1.g00001.1 FANhyb_icon00000854_a.1.g00001.1 FANhyb_icon00002437_a.1.g00002.1
FANhyb_rscf00005289.1.g00001.1 FANhyb_rscf00001221.1.g00004.1 FANhyb_rscf00000277.1.g00012.1 FANhyb_rscf00000820.1.g00005.1 FANhyb_rscf00000195.1.g00016.1 FANhyb_icon00020907_a.1.g00001.1 FANhyb_rscf00000122.1.g00013.1 FANhyb_rscf00000151.1.g00003.1 FANhyb_rscf00000604.1.g00003.1 FANhyb_rscf00000384.1.g00001.1 FANhyb_rscf00006700.1.g00001.1 FANhyb_rscf00000240.1.g00002.1 FANhyb_rscf00000549.1.g00007.1 FANhyb_icon00005787_a.1.g00001.1 FANhyb_rscf00000740.1.g00001.1 FANhyb_icon00003099_a.1.g00001.1 FANhyb_rscf00000638.1.g00001.1 FANhyb_rscf00002678.1.g00001.1 FANhyb_icon00014169_a.1.g00001.1 FANhyb_rscf00000535.1.g00005.1 FANhyb_icon14427107_r.1.g00001.1 FANhyb_rscf00001841.1.g00004.1 FANhyb_rscf00000711.1.g00005.1 FANhyb_rscf00001145.1.g00003.1 FANhyb_rscf00003146.1.g00001.1
FANhyb_rscf00000960.1.g00006.1 FANhyb_rscf00001462.1.g00001.1 FANhyb_rscf00004636.1.g00001.1 FANhyb_rscf00002469.1.g00001.1 FANhyb_icon00022214_a.1.g00001.1 FANhyb_rscf00000574.1.g00003.1 FANhyb_icon00030933_a.1.g00001.1 FANhyb_icon00001237_a.1.g00001.1 FANhyb_icon00000685_a.1.g00002.1 FANhyb_rscf00000385.1.g00006.1 FANhyb_iscf00371616_2_s.1.g00001.1 FANhyb_rscf00000513.1.g00008.1 FANhyb_icon00002351_a.1.g00001.1 FANhyb_rscf00001533.1.g00001.1 FANhyb_rscf00000772.1.g00001.1 FANhyb_rscf00001769.1.g00002.1 FANhyb_rscf00001418.1.g00001.1 FANhyb_rscf00004253.1.g00001.1 FANhyb_rscf00000201.1.g00004.1 FANhyb_icon00007594_a.1.g00001.1 FANhyb_icon00051048_a.1.g00001.1 FANhyb_icon00011768_a.1.g00001.1 FANhyb_rscf00003198.1.g00002.1 FANhyb_icon20511607_s.1.g00001.1 FANhyb_rscf00000494.1.g00005.1
FANhyb_rscf00000091.1.g00014.1 FANhyb_rscf00000607.1.g00007.1 FANhyb_rscf00000067.1.g00025.1 FANhyb_rscf00000540.1.g00003.1 FANhyb_icon00004554_a.1.g00002.1 FANhyb_rscf00000007.1.g00044.1 FANhyb_rscf00000013.1.g00019.1 FANhyb_icon00031716_a.1.g00001.1 FANhyb_rscf00000200.1.g00016.1 FANhyb_rscf00000446.1.g00010.1 FANhyb_rscf00000802.1.g00003.1 FANhyb_rscf00000482.1.g00004.1 FANhyb_rscf00000355.1.g00009.1 FANhyb_rscf00003473.1.g00001.1 FANhyb_rscf00001793.1.g00001.1 FANhyb_rscf00001181.1.g00004.1 FANhyb_rscf00000399.1.g00012.1 FANhyb_icon17186362_s.1.g00001.1 FANhyb_rscf00000650.1.g00005.1 FANhyb_rscf00004945.1.g00001.1 FANhyb_icon00021470_a.1.g00001.1 FANhyb_rscf00000141.1.g00016.1 FANhyb_icon00026600_a.1.g00001.1 FANhyb_rscf00000570.1.g00001.1 FANhyb_rscf00000375.1.g00003.1
FANhyb_rscf00000515.1.g00003.1 FANhyb_icon18674381_o.1.g00001.1 FANhyb_iscf00391210_s.1.g00001.1 FANhyb_rscf00000135.1.g00012.1 FANhyb_rscf00000274.1.g00014.1 FANhyb_icon00006682_a.1.g00001.1 FANhyb_icon00000852_a.1.g00001.1 FANhyb_rscf00000853.1.g00003.1 FANhyb_rscf00000976.1.g00004.1 FANhyb_rscf00001995.1.g00001.1 FANhyb_icon00004198_a.1.g00001.1 FANhyb_rscf00000027.1.g00018.1 FANhyb_rscf00003378.1.g00002.1 FANhyb_rscf00001892.1.g00002.1 FANhyb_rscf00000141.1.g00010.1 FANhyb_rscf00001173.1.g00001.1 FANhyb_rscf00000618.1.g00005.1 FANhyb_rscf00001134.1.g00003.1 FANhyb_rscf00000086.1.g00014.1 FANhyb_rscf00001626.1.g00006.1 FANhyb_rscf00007083.1.g00001.1 FANhyb_rscf00001706.1.g00001.1 FANhyb_rscf00000096.1.g00001.1 FANhyb_icon00001496_a.1.g00001.1 FANhyb_icon00014862_a.1.g00001.1
FANhyb_rscf00000081.1.g00002.1 FANhyb_rscf00000391.1.g00002.1 FANhyb_rscf00001304.1.g00004.1 FANhyb_rscf00001609.1.g00004.1 FANhyb_rscf00001344.1.g00003.1 FANhyb_rscf00002774.1.g00001.1 FANhyb_icon18488037_s.1.g00001.1 FANhyb_rscf00001189.1.g00002.1 FANhyb_rscf00000177.1.g00001.1 FANhyb_rscf00000005.1.g00044.1 FANhyb_icon00010646_a.1.g00001.1 FANhyb_rscf00000018.1.g00025.1 FANhyb_rscf00000483.1.g00001.1 FANhyb_icon00024847_a.1.g00001.1 FANhyb_rscf00000158.1.g00007.1 FANhyb_rscf00000383.1.g00007.1 FANhyb_rscf00000406.1.g00004.1 FANhyb_rscf00001973.1.g00002.1 FANhyb_icon00002594_a.1.g00001.1 FANhyb_icon00023689_a.1.g00001.1 FANhyb_rscf00004688.1.g00001.1 FANhyb_rscf00000025.1.g00018.1 FANhyb_rscf00000289.1.g00004.1 FANhyb_icon00004312_a.1.g00001.1 FANhyb_rscf00000387.1.g00006.1
FANhyb_rscf00000225.1.g00009.1 FANhyb_rscf00000579.1.g00009.1 FANhyb_rscf00000166.1.g00002.1 FANhyb_rscf00000061.1.g00002.1 FANhyb_icon00012635_a.1.g00001.1 FANhyb_rscf00000120.1.g00016.1 FANhyb_rscf00000294.1.g00002.1 FANhyb_rscf00000492.1.g00002.1 FANhyb_icon00020780_a.1.g00001.1 FANhyb_rscf00000344.1.g00010.1 FANhyb_rscf00000008.1.g00023.1 FANhyb_rscf00001572.1.g00002.1 FANhyb_rscf00000742.1.g00008.1 FANhyb_rscf00000739.1.g00001.1 FANhyb_rscf00000227.1.g00004.1 FANhyb_icon19932047_s.1.g00001.1 FANhyb_icon00005270_a.1.g00001.1 FANhyb_rscf00002169.1.g00003.1 FANhyb_rscf00000080.1.g00004.1 FANhyb_rscf00000179.1.g00005.1 FANhyb_rscf00000030.1.g00011.1 FANhyb_rscf00001103.1.g00002.1 FANhyb_rscf00000381.1.g00005.1 FANhyb_icon00017577_a.1.g00001.1 FANhyb_rscf00000262.1.g00012.1
FANhyb_rscf00000853.1.g00006.1 FANhyb_rscf00007400.1.g00001.1 FANhyb_rscf00000044.1.g00008.1 FANhyb_icon00013489_a.1.g00001.1 FANhyb_rscf00000828.1.g00002.1 FANhyb_icon19294547_o.1.g00001.1 FANhyb_icon00019904_a.1.g00001.1 FANhyb_rscf00001169.1.g00001.1 FANhyb_rscf00000122.1.g00004.1 FANhyb_icon00002449_a.1.g00001.1 FANhyb_rscf00000049.1.g00010.1 FANhyb_icon00001532_a.1.g00001.1 FANhyb_rscf00000270.1.g00006.1 FANhyb_icon00005762_a.1.g00001.1 FANhyb_rscf00000796.1.g00008.1 FANhyb_rscf00000849.1.g00006.1 FANhyb_rscf00000075.1.g00020.1 FANhyb_rscf00001463.1.g00002.1 FANhyb_icon00002718_a.1.g00001.1 FANhyb_rscf00000329.1.g00019.1 FANhyb_icon19310313_s.1.g00001.1 FANhyb_icon20044733_s.1.g00001.1 FANhyb_rscf00005727.1.g00001.1 FANhyb_rscf00000045.1.g00024.1 FANhyb_rscf00000748.1.g00006.1
FANhyb_icon00009929_a.1.g00001.1 FANhyb_rscf00000422.1.g00002.1 FANhyb_icon00007717_a.1.g00001.1 FANhyb_rscf00000393.1.g00012.1 FANhyb_rscf00001449.1.g00002.1 FANhyb_rscf00000095.1.g00015.1 FANhyb_icon00047148_a.1.g00001.1 FANhyb_rscf00001059.1.g00003.1 FANhyb_rscf00003891.1.g00001.1 FANhyb_icon00001759_a.1.g00001.1 FANhyb_rscf00000171.1.g00002.1 FANhyb_rscf00000087.1.g00014.1 FANhyb_icon00050897_a.1.g00001.1 FANhyb_icon00020898_a.1.g00001.1 FANhyb_icon00026620_a.1.g00001.1 FANhyb_icon00005232_a.1.g00001.1 FANhyb_rscf00000767.1.g00006.1 FANhyb_icon00020732_a.1.g00001.1 FANhyb_rscf00005946.1.g00001.1 FANhyb_icon00050943_a.1.g00001.1 FANhyb_rscf00000753.1.g00007.1 FANhyb_rscf00000458.1.g00003.1 FANhyb_rscf00000126.1.g00009.1 FANhyb_icon00028483_a.1.g00001.1 FANhyb_icon14643325_r.1.g00001.1
FANhyb_rscf00001396.1.g00001.1 FANhyb_rscf00000109.1.g00019.1 FANhyb_rscf00001169.1.g00003.1 FANhyb_rscf00000430.1.g00002.1 FANhyb_icon00018978_a.1.g00001.1 FANhyb_icon00005852_a.1.g00001.1 FANhyb_rscf00005684.1.g00001.1 FANhyb_rscf00000370.1.g00009.1 FANhyb_icon19804221_s.1.g00001.1 FANhyb_icon00056849_a.1.g00001.1 FANhyb_rscf00000974.1.g00003.1 FANhyb_icon00012833_a.1.g00001.1 FANhyb_icon00017966_a.1.g00001.1 FANhyb_rscf00000024.1.g00021.1 FANhyb_rscf00005374.1.g00001.1 FANhyb_rscf00000810.1.g00005.1 FANhyb_rscf00007532.1.g00001.1 FANhyb_rscf00001077.1.g00002.1 FANhyb_rscf00000153.1.g00014.1 FANhyb_rscf00003541.1.g00001.1 FANhyb_rscf00000635.1.g00006.1 FANhyb_rscf00000174.1.g00008.1 FANhyb_rscf00002576.1.g00001.1 FANhyb_icon00065056_a.1.g00001.1 FANhyb_rscf00000566.1.g00007.1
FANhyb_icon19587177_s.1.g00001.1 FANhyb_rscf00003170.1.g00001.1 FANhyb_icon00009411_a.1.g00001.1 FANhyb_icon19182991_s.1.g00001.1 FANhyb_rscf00001154.1.g00001.1 FANhyb_rscf00000528.1.g00003.1 FANhyb_rscf00000173.1.g00017.1 FANhyb_icon00009472_a.1.g00001.1 FANhyb_rscf00000576.1.g00006.1 FANhyb_rscf00007484.1.g00001.1 FANhyb_rscf00000061.1.g00012.1 FANhyb_icon00020906_a.1.g00001.1 FANhyb_rscf00006188.1.g00001.1 FANhyb_rscf00001107.1.g00005.1 FANhyb_icon00029470_a.1.g00001.1 FANhyb_rscf00002519.1.g00002.1 FANhyb_rscf00000215.1.g00002.1 FANhyb_rscf00000639.1.g00001.1 FANhyb_icon00055076_a.1.g00001.1 FANhyb_rscf00000585.1.g00002.1 FANhyb_rscf00004923.1.g00001.1 FANhyb_rscf00000259.1.g00009.1 FANhyb_rscf00000007.1.g00004.1 FANhyb_rscf00000005.1.g00033.1 FANhyb_rscf00000672.1.g00007.1
FANhyb_icon00023497_a.1.g00001.1 FANhyb_rscf00001880.1.g00002.1 FANhyb_rscf00002544.1.g00002.1 FANhyb_rscf00004190.1.g00001.1 FANhyb_icon00007342_a.1.g00001.1 FANhyb_icon00000809_a.1.g00001.1 FANhyb_icon00005291_a.1.g00001.1 FANhyb_rscf00005856.1.g00001.1 FANhyb_rscf00000004.1.g00045.1 FANhyb_rscf00000032.1.g00025.1 FANhyb_icon00000706_a.1.g00001.1 FANhyb_rscf00000577.1.g00005.1 FANhyb_rscf00000154.1.g00019.1 FANhyb_icon14769687_s.1.g00001.1 FANhyb_icon00030038_a.1.g00001.1 FANhyb_rscf00000186.1.g00004.1 FANhyb_rscf00000206.1.g00017.1 FANhyb_icon00023298_a.1.g00001.1 FANhyb_rscf00000496.1.g00005.1 FANhyb_rscf00007406.1.g00001.1 FANhyb_rscf00000395.1.g00007.1 FANhyb_rscf00000111.1.g00002.1 FANhyb_rscf00004478.1.g00001.1 FANhyb_icon18909219_o.1.g00001.1 FANhyb_rscf00001031.1.g00002.1
FANhyb_rscf00000218.1.g00004.1 FANhyb_rscf00003049.1.g00001.1 FANhyb_icon00026575_a.1.g00001.1 FANhyb_rscf00004757.1.g00003.1 FANhyb_icon00004487_a.1.g00001.1 FANhyb_icon00015775_a.1.g00001.1 FANhyb_rscf00003729.1.g00001.1 FANhyb_rscf00001302.1.g00002.1 FANhyb_rscf00000230.1.g00003.1 FANhyb_rscf00001361.1.g00002.1 FANhyb_rscf00005212.1.g00001.1 FANhyb_rscf00002764.1.g00002.1 FANhyb_rscf00000020.1.g00006.1 FANhyb_rscf00000614.1.g00003.1 FANhyb_rscf00000398.1.g00003.1 FANhyb_rscf00003120.1.g00001.1 FANhyb_rscf00005001.1.g00001.1 FANhyb_rscf00000537.1.g00002.1 FANhyb_icon00006583_a.1.g00001.1 FANhyb_rscf00003163.1.g00001.1 FANhyb_rscf00000410.1.g00004.1 FANhyb_rscf00004918.1.g00001.1 FANhyb_rscf00000557.1.g00003.1 FANhyb_rscf00000552.1.g00006.1 FANhyb_icon00012342_a.1.g00001.1
FANhyb_rscf00005674.1.g00001.1 FANhyb_rscf00001362.1.g00002.1 FANhyb_rscf00002147.1.g00002.1 FANhyb_rscf00007297.1.g00001.1 FANhyb_rscf00005530.1.g00001.1 FANhyb_rscf00000113.1.g00022.1 FANhyb_icon00026881_a.1.g00001.1 FANhyb_icon00007320_a.1.g00001.1 FANhyb_icon00017956_a.1.g00001.1 FANhyb_rscf00002360.1.g00001.1 FANhyb_rscf00000136.1.g00016.1 FANhyb_icon00022749_a.1.g00001.1 FANhyb_icon00000805_a.1.g00001.1 FANhyb_rscf00003589.1.g00001.1 FANhyb_rscf00003204.1.g00001.1 FANhyb_icon00007795_a.1.g00001.1 FANhyb_rscf00000824.1.g00001.1 FANhyb_icon00007718_a.1.g00001.1 FANhyb_rscf00000207.1.g00009.1 FANhyb_rscf00000007.1.g00038.1 FANhyb_icon20136781_s.1.g00001.1 FANhyb_rscf00001135.1.g00005.1 FANhyb_icon20115451_s.1.g00001.1 FANhyb_rscf00004915.1.g00001.1 FANhyb_icon18033019_o.1.g00001.1
FANhyb_rscf00000529.1.g00005.1 FANhyb_rscf00000014.1.g00015.1 FANhyb_rscf00000162.1.g00002.1 FANhyb_rscf00000033.1.g00028.1 FANhyb_rscf00003668.1.g00001.1 FANhyb_rscf00000973.1.g00002.1 FANhyb_rscf00004605.1.g00001.1 FANhyb_icon17900603_s.1.g00001.1 FANhyb_rscf00000053.1.g00027.1 FANhyb_rscf00000160.1.g00019.1 FANhyb_rscf00000120.1.g00011.1 FANhyb_rscf00003108.1.g00001.1 FANhyb_icon00003155_a.1.g00001.1 FANhyb_icon00025935_a.1.g00001.1 FANhyb_rscf00001696.1.g00004.1 FANhyb_rscf00000051.1.g00005.1 FANhyb_rscf00001604.1.g00001.1 FANhyb_rscf00000248.1.g00005.1 FANhyb_rscf00001455.1.g00005.1 FANhyb_rscf00001003.1.g00003.1 FANhyb_icon00033048_a.1.g00001.1 FANhyb_rscf00000223.1.g00012.1 FANhyb_rscf00000687.1.g00003.1 FANhyb_rscf00000379.1.g00008.1 FANhyb_rscf00000192.1.g00009.1
FANhyb_icon00016938_a.1.g00001.1 FANhyb_rscf00001411.1.g00002.1 FANhyb_rscf00003780.1.g00001.1 FANhyb_rscf00000283.1.g00011.1 FANhyb_rscf00002624.1.g00002.1 FANhyb_rscf00000648.1.g00002.1 FANhyb_rscf00000329.1.g00003.1 FANhyb_icon00007204_a.1.g00001.1 FANhyb_rscf00000068.1.g00007.1 FANhyb_rscf00000346.1.g00010.1 FANhyb_rscf00000521.1.g00003.1 FANhyb_icon00004054_a.1.g00001.1 FANhyb_icon00008721_a.1.g00001.1 FANhyb_rscf00001069.1.g00002.1 FANhyb_rscf00000085.1.g00017.1 FANhyb_rscf00003330.1.g00001.1 FANhyb_rscf00002963.1.g00001.1 FANhyb_icon00029215_a.1.g00001.1 FANhyb_rscf00001002.1.g00001.1 FANhyb_icon18425539_o.1.g00001.1 FANhyb_rscf00000152.1.g00001.1 FANhyb_icon00004693_a.1.g00001.1 FANhyb_icon00000844_a.1.g00002.1 FANhyb_rscf00000032.1.g00014.1 FANhyb_rscf00000090.1.g00010.1
FANhyb_icon00014525_a.1.g00001.1 FANhyb_icon00001887_a.1.g00001.1 FANhyb_rscf00004937.1.g00001.1 FANhyb_rscf00000104.1.g00008.1 FANhyb_rscf00004075.1.g00001.1 FANhyb_rscf00004383.1.g00001.1 FANhyb_rscf00001332.1.g00002.1 FANhyb_rscf00000448.1.g00007.1 FANhyb_rscf00000074.1.g00003.1 FANhyb_icon00003536_a.1.g00001.1 FANhyb_rscf00000011.1.g00029.1 FANhyb_rscf00006673.1.g00001.1 FANhyb_icon00011198_a.1.g00001.1 FANhyb_rscf00000186.1.g00009.1 FANhyb_icon20512073_s.1.g00001.1 FANhyb_rscf00000119.1.g00009.1 FANhyb_rscf00000929.1.g00006.1 FANhyb_rscf00001258.1.g00002.1 FANhyb_rscf00000199.1.g00013.1 FANhyb_rscf00000453.1.g00001.1 FANhyb_rscf00000006.1.g00028.1 FANhyb_rscf00001282.1.g00002.1 FANhyb_rscf00000460.1.g00005.1 FANhyb_rscf00000361.1.g00008.1 FANhyb_icon00024052_a.1.g00001.1
FANhyb_rscf00000160.1.g00003.1 FANhyb_icon18962437_s.1.g00001.1 FANhyb_icon00009494_a.1.g00001.1 FANhyb_icon00013555_a.1.g00001.1 FANhyb_rscf00000238.1.g00009.1 FANhyb_rscf00001738.1.g00002.1 FANhyb_rscf00000868.1.g00004.1 FANhyb_icon00017055_a.1.g00001.1 FANhyb_rscf00000217.1.g00005.1 FANhyb_rscf00000154.1.g00009.1 FANhyb_icon18272371_s.1.g00001.1 FANhyb_icon00008180_a.1.g00001.1 FANhyb_icon19585509_s.1.g00001.1 FANhyb_rscf00000356.1.g00003.1 FANhyb_icon00011724_a.1.g00001.1 FANhyb_icon00000072_a.1.g00001.1 FANhyb_rscf00003596.1.g00001.1 FANhyb_rscf00000080.1.g00011.1 FANhyb_rscf00000344.1.g00003.1 FANhyb_rscf00007597.1.g00002.1 FANhyb_rscf00000575.1.g00007.1 FANhyb_rscf00000110.1.g00009.1 FANhyb_rscf00000806.1.g00003.1 FANhyb_rscf00003343.1.g00002.1 FANhyb_rscf00000317.1.g00007.1
FANhyb_rscf00002850.1.g00002.1 FANhyb_rscf00001647.1.g00002.1 FANhyb_icon00002030_a.1.g00001.1 FANhyb_rscf00006478.1.g00002.1 FANhyb_rscf00000230.1.g00005.1 FANhyb_icon00013032_a.1.g00001.1 FANhyb_rscf00000207.1.g00016.1 FANhyb_rscf00000094.1.g00022.1 FANhyb_icon00019043_a.1.g00001.1 FANhyb_rscf00000651.1.g00003.1 FANhyb_rscf00000784.1.g00001.1 FANhyb_rscf00000656.1.g00007.1 FANhyb_rscf00000170.1.g00007.1 FANhyb_icon00010239_a.1.g00001.1 FANhyb_rscf00000929.1.g00001.1 FANhyb_rscf00000441.1.g00006.1 FANhyb_icon00020783_a.1.g00001.1 FANhyb_rscf00001854.1.g00002.1 FANhyb_rscf00001739.1.g00003.1 FANhyb_rscf00000254.1.g00002.1 FANhyb_rscf00000485.1.g00007.1 FANhyb_rscf00001802.1.g00001.1 FANhyb_rscf00000075.1.g00021.1 FANhyb_icon00005552_a.1.g00001.1 FANhyb_icon00008099_a.1.g00001.1
FANhyb_rscf00000212.1.g00023.1 FANhyb_rscf00001748.1.g00002.1 FANhyb_icon00003675_a.1.g00001.1 FANhyb_rscf00000224.1.g00010.1 FANhyb_icon00009736_a.1.g00001.1 FANhyb_icon00012674_a.1.g00001.1 FANhyb_rscf00000426.1.g00009.1 FANhyb_rscf00000513.1.g00007.1 FANhyb_icon00008464_a.1.g00001.1 FANhyb_icon00007855_a.1.g00001.1 FANhyb_rscf00000872.1.g00007.1 FANhyb_icon00009509_a.1.g00002.1 FANhyb_rscf00003159.1.g00001.1 FANhyb_rscf00000936.1.g00003.1 FANhyb_rscf00000051.1.g00003.1 FANhyb_rscf00001822.1.g00004.1 FANhyb_rscf00001333.1.g00003.1 FANhyb_rscf00000011.1.g00006.1 FANhyb_rscf00000170.1.g00004.1 FANhyb_icon00002088_a.1.g00001.1 FANhyb_rscf00000176.1.g00003.1 FANhyb_rscf00000056.1.g00013.1 FANhyb_rscf00001051.1.g00003.1 FANhyb_icon00000467_a.1.g00001.1 FANhyb_rscf00000437.1.g00001.1
FANhyb_icon00019124_a.1.g00001.1 FANhyb_icon00007726_a.1.g00001.1 FANhyb_rscf00001420.1.g00002.1 FANhyb_icon18651647_o.1.g00001.1 FANhyb_rscf00000274.1.g00008.1 FANhyb_rscf00000314.1.g00012.1 FANhyb_rscf00000473.1.g00010.1 FANhyb_rscf00000126.1.g00006.1 FANhyb_rscf00000213.1.g00006.1 FANhyb_icon18140181_s.1.g00001.1 FANhyb_icon00016584_a.1.g00001.1 FANhyb_rscf00002358.1.g00001.1 FANhyb_icon00009618_a.1.g00001.1 FANhyb_rscf00000134.1.g00021.1 FANhyb_rscf00000148.1.g00005.1 FANhyb_rscf00000981.1.g00002.1 FANhyb_rscf00000541.1.g00006.1 FANhyb_rscf00000627.1.g00001.1 FANhyb_rscf00001156.1.g00003.1 FANhyb_rscf00000434.1.g00010.1 FANhyb_icon00013725_a.1.g00001.1 FANhyb_rscf00000107.1.g00002.1 FANhyb_rscf00000467.1.g00005.1 FANhyb_icon00013917_a.1.g00001.1 FANhyb_rscf00000663.1.g00002.1
FANhyb_rscf00001038.1.g00002.1 FANhyb_rscf00001718.1.g00003.1 FANhyb_rscf00000281.1.g00008.1 FANhyb_rscf00003832.1.g00001.1 FANhyb_rscf00000005.1.g00011.1 FANhyb_icon00014574_a.1.g00001.1 FANhyb_icon00025583_a.1.g00001.1 FANhyb_rscf00000175.1.g00013.1 FANhyb_rscf00000562.1.g00002.1 FANhyb_rscf00000070.1.g00010.1 FANhyb_icon00003723_a.1.g00001.1 FANhyb_rscf00000201.1.g00013.1 FANhyb_icon00000635_a.1.g00001.1 FANhyb_rscf00000658.1.g00005.1 FANhyb_rscf00000488.1.g00006.1 FANhyb_icon00028668_a.1.g00001.1 FANhyb_icon00009769_a.1.g00001.1 FANhyb_rscf00003740.1.g00001.1 FANhyb_rscf00000224.1.g00003.1 FANhyb_rscf00000269.1.g00009.1 FANhyb_rscf00001211.1.g00002.1 FANhyb_icon00011298_a.1.g00001.1 FANhyb_rscf00000533.1.g00001.1 FANhyb_rscf00000549.1.g00012.1 FANhyb_rscf00000616.1.g00004.1
FANhyb_rscf00001097.1.g00003.1 FANhyb_rscf00000037.1.g00027.1 FANhyb_rscf00001023.1.g00002.1 FANhyb_icon00035464_a.1.g00001.1 FANhyb_rscf00001098.1.g00004.1 FANhyb_rscf00002692.1.g00002.1 FANhyb_rscf00000148.1.g00007.1 FANhyb_rscf00000348.1.g00010.1 FANhyb_rscf00000002.1.g00046.1 FANhyb_rscf00000065.1.g00012.1 FANhyb_rscf00000123.1.g00020.1 FANhyb_icon00006146_a.1.g00001.1 FANhyb_rscf00002343.1.g00002.1 FANhyb_rscf00000169.1.g00009.1 FANhyb_rscf00000898.1.g00003.1 FANhyb_rscf00000398.1.g00004.1 FANhyb_icon00035808_a.1.g00001.1 FANhyb_rscf00000104.1.g00003.1 FANhyb_rscf00001273.1.g00003.1 FANhyb_rscf00001406.1.g00004.1 FANhyb_icon00001126_a.1.g00001.1 FANhyb_rscf00001148.1.g00001.1 FANhyb_rscf00005949.1.g00001.1 FANhyb_rscf00000064.1.g00007.1 FANhyb_icon00001075_a.1.g00001.1
FANhyb_icon16374649_s.1.g00001.1 FANhyb_icon00005891_a.1.g00001.1 FANhyb_rscf00005281.1.g00001.1 FANhyb_rscf00001238.1.g00003.1 FANhyb_rscf00000006.1.g00010.1 FANhyb_rscf00000037.1.g00023.1 FANhyb_rscf00002441.1.g00001.1 FANhyb_rscf00000002.1.g00047.1 FANhyb_rscf00004036.1.g00001.1 FANhyb_rscf00000178.1.g00004.1 FANhyb_icon17169107_o.1.g00001.1 FANhyb_rscf00004697.1.g00001.1 FANhyb_rscf00000698.1.g00004.1 FANhyb_rscf00005084.1.g00001.1 FANhyb_rscf00002314.1.g00001.1 FANhyb_rscf00000427.1.g00010.1 FANhyb_rscf00001055.1.g00004.1 FANhyb_rscf00000028.1.g00011.1 FANhyb_rscf00000095.1.g00014.1 FANhyb_icon00004281_a.1.g00001.1 FANhyb_rscf00000531.1.g00002.1 FANhyb_rscf00000768.1.g00001.1 FANhyb_icon00006354_a.1.g00002.1 FANhyb_icon19082749_s.1.g00001.1 FANhyb_icon00043255_a.1.g00001.1

Regulon: FANhyb_rscf00000253.1.g00010.1 targets
